One subsystem of EMBL GEMs Oscillochloris trichoides DG 6, a genome-scale metabolic model of Oscillochloris trichoides DG 6: 5 reactions and 2 genes.
The model file names no subsystems; reactions are grouped by the subsystem or pathway that their identifiers have in BiGG, VMH, KEGG or MetaCyc, so a group may be only a fragment of its pathway.

1. 6-phospho-beta-galactosidase
   H2O + Lactose-6-phosphate -> D-Glucose + D-Galactose 6-phosphate  (cytosol)
   Genes: WP_006563020.1

2. Galactose-6-phosphate isomerase
   D-Galactose 6-phosphate <-> D-Tagatose 6-phosphate  (cytosol)

3. Galactose 1 phosphate uridylyltransferase, EC 2.7.7.64
   Alpha-D-Galactose 1-phosphate + H+ + UTP <-> Diphosphate + UDPgalactose  (cytosol)
   Genes: WP_006563200.1

4. Beta-glucuronidase (tryptophanyl)
   H2O + Tryptophanyl-beta-D-glucuronide -> D-Glucuronate + H+ + L-Tryptophan  (cytosol)

5. Glucuronosyltransferase (tryptophanyl)
   L-Tryptophan + UDP-D-glucuronate <-> UDP + Tryptophanyl-beta-D-glucuronide  (cytosol)

Genes: WP_006563020.1, WP_006563200.1

Subsystem: Galactose metabolism